tetrahydrofolate biosynthesis in Corynebacterium pseudopelargi
Subsystem of Corynebacterium-Pseudopelargi (paromita98/RECONSTRUCTION-OF-GENOME-SCALE-METABOLIC-MODEL), a genome-scale metabolic model of Corynebacterium pseudopelargi. It holds 10 reactions and 1 gene.

1. 10-Formyltetrahydrofolate:L-glutamate ligase (ADP-forming), EC 6.3.2.12
   ATP + L-Glutamate + 10-Formyltetrahydrofolate -> Phosphate + H+ + ADP + 10-Formyl-THF-L-glutamate  (cytosol)

2. 2-amino-4-hydroxy-6-hydroxymethyl-7,8-dihydropteridine:4-aminobenzoate 2-amino-4-hydroxydihydropteridine-6-methenyltransferase, EC 2.5.1.15
   ABEE + 6-hydroxymethyl dihydropterin -> H2O + Dihydropteroate  (cytosol)

3. 7,8-dihydropteroate:L-glutamate ligase (ADP-forming), EC 6.3.2.12
   ATP + L-Glutamate + Dihydropteroate -> Phosphate + H+ + ADP + Dihydrofolate  (cytosol)

4. 5,6,7,8-Tetrahydrofolate:NAD+ oxidoreductase, EC 1.5.1.3, 1.5.1.4
   NAD + Tetrahydrofolate <-> H+ + NADH + Dihydrofolate  (cytosol)
   Genes: NZ_CP033898_1_330476_332008

5. 5,6,7,8-Tetrahydrofolate:NADP+ oxidoreductase, EC 1.5.1.3, 1.5.1.4
   NADP + Tetrahydrofolate <-> H+ + NADPH + Dihydrofolate  (cytosol)
   Genes: NZ_CP033898_1_330476_332008

6. Dihydrofolate:NAD+ oxidoreductase, EC 1.5.1.3, 1.5.1.4
   NAD + Dihydrofolate <-> H+ + NADH + Folate  (cytosol)
   Genes: NZ_CP033898_1_330476_332008

7. Dihydrofolate:NADP+ oxidoreductase, EC 1.5.1.3, 1.5.1.4
   H+ + NADPH + Folate -> NADP + Dihydrofolate  (cytosol)
   Genes: NZ_CP033898_1_330476_332008

8. 5,6,7,8-tetrahydrofolate:NADP+ oxidoreductase, EC 1.5.1.3, 1.5.1.4
   2 H+ + 2 NADPH + Folate -> 2 NADP + Tetrahydrofolate  (cytosol)
   Genes: NZ_CP033898_1_330476_332008

9. 5,6,7,8-Tetrahydrofolate:NAD+ oxidoreductase, EC 1.5.1.3, 1.5.1.4
   2 H+ + 2 NADH + Folate -> 2 NAD + Tetrahydrofolate  (cytosol)
   Genes: NZ_CP033898_1_330476_332008

10. 2-amino-4-hydroxy-6-hydroxymethyl-7,8-dihydropteridine-diphosphate:4-aminobenzoate 2-amino-4-hydroxydihydropteridine-6-methenyltransferase, EC 2.5.1.15
   ABEE + 2-Amino-4-hydroxy-6-hydroxymethyl-7-8-dihydropteridinediphosphate -> PPi + H+ + Dihydropteroate  (cytosol)